Organism: Phytophthora sojae strain P6497. Proteins placed by automatic annotation (unreviewed entries).

Sub-pathway: glutathione from L-cysteine and L-glutamate
Step 2 of 2: glutathione synthase (EC 6.3.2.3). Genes: PHYSODRAFT_499593 (G4ZGH2)
  gamma-L-glutamyl-L-cysteine + glycine + ATP = glutathione + ADP + phosphate + H(+) [RHEA:13557]

Not placed at a step:
Other members. Genes: PHYSODRAFT_348222 (G5AA29)

Pathway: glutathione biosynthesis (sulfur metabolism) in Phytophthora sojae strain P6497.
